Glutathione biosynthesis in Vallitalea guaymasensis

Class: Sulfur metabolism. Proteins placed by automatic annotation (unreviewed entries).

Sub-pathway: glutathione from L-cysteine and L-glutamate
Step 1 of 2: glutamate--cysteine ligase (EC 6.3.2.2); glutathione synthase (EC 6.3.2.3). Genes: gshAB (HYG85_22740, A0A8J8MER7)
  L-cysteine + L-glutamate + ATP = gamma-L-glutamyl-L-cysteine + ADP + phosphate + H(+) [RHEA:13285]
  gamma-L-glutamyl-L-cysteine + glycine + ATP = glutathione + ADP + phosphate + H(+) [RHEA:13557]
